Lipids in uncultured Termite group 1 bacterium phylotype Rs D17
Subsystem of EMBL GEMs uncultured Termite group 1 bacterium phylotype Rs D17, a genome-scale metabolic model of uncultured Termite group 1 bacterium phylotype Rs D17. It holds 4 reactions and 1 gene.
The model file names no subsystems; reactions are grouped by the subsystem or pathway that their identifiers have in BiGG, VMH, KEGG or MetaCyc, so a group may be only a fragment of its pathway.

- Acetyl-CoA + Decanoyl CoA <-> 3-Oxododecanoyl-CoA + CoA in the cytosol. Acetyl CoA C acyltransferase  decanoyl CoA (EC 2.3.1.16), no gene assigned.
- Acetyl-CoA + Dodecanoyl CoA n C120CoA <-> 3-Oxotetradecanoyl-CoA + CoA in the cytosol. Acetyl CoA C acyltransferase  dodecanoyl CoA, no gene assigned.
- NAD+ + Decanoyl CoA <-> Trans-Dec-2-enoyl-CoA + H+ + NADH in the cytosol. Acyl CoA dehydrogenase  decanoyl CoA (EC 1.1.1, 1.3.99.3), encoded by WP_095558991.1.
- NAD+ + Dodecanoyl CoA n C120CoA <-> H+ + NADH + Trans Dodec 2 enoyl CoA in the cytosol. Acyl CoA dehydrogenase  dodecanoyl CoA, encoded by WP_095558991.1.